UDP-alpha-D-xylose biosynthesis in Euroglyphus maynei

Class: Nucleotide-sugar biosynthesis. Proteins placed by automatic annotation (unreviewed entries).

Sub-pathway: UDP-alpha-D-xylose from UDP-alpha-D-glucuronate
Step 1 of 1: UDP-glucuronate decarboxylase (EC 4.1.1.35). Genes: BLA29_006641 (A0A1Y3B1E0)
  UDP-alpha-D-glucuronate + H(+) = UDP-alpha-D-xylose + CO2 [RHEA:23916]
